MapMan bin: Protein homeostasis > ubiquitin-proteasome system > ubiquitin-fold protein conjugation > Cullin-based ubiquitylation complexes > SKP1-CUL1-FBX (SCF) E3 ubiquitin ligase complexes > F-BOX substrate adaptor activities > substrate adaptor (UFO)
Species: Solanum lycopersicum
Database: MapMan bin assignment (MapMan store resource 539)
Identifier: 19.2.2.8.1.4.1
Parent bin: Protein homeostasis > ubiquitin-proteasome system > ubiquitin-fold protein conjugation > Cullin-based ubiquitylation complexes > SKP1-CUL1-FBX (SCF) E3 ubiquitin ligase complexes > F-BOX substrate adaptor activities

Genes assigned to this bin (1):
- DOT (DOUBLE TOP)
